# evm_27.TU.AmTr_v1.0_scaffold00002.671 targets (part 6 of 7)

Organism: Amborella trichopoda
Source: PlantRegMap
Method: promoter scan with the factor's binding motif, no further support

Genes with the motif in their promoter, continued:
evm_27.TU.AmTr_v1.0_scaffold00078.180 evm_27.TU.AmTr_v1.0_scaffold00078.182 evm_27.TU.AmTr_v1.0_scaffold00078.184 evm_27.TU.AmTr_v1.0_scaffold00078.19 evm_27.TU.AmTr_v1.0_scaffold00078.191 evm_27.TU.AmTr_v1.0_scaffold00078.194 evm_27.TU.AmTr_v1.0_scaffold00078.198 evm_27.TU.AmTr_v1.0_scaffold00078.41 evm_27.TU.AmTr_v1.0_scaffold00078.49 evm_27.TU.AmTr_v1.0_scaffold00078.52 evm_27.TU.AmTr_v1.0_scaffold00078.60 evm_27.TU.AmTr_v1.0_scaffold00078.67 evm_27.TU.AmTr_v1.0_scaffold00078.71 evm_27.TU.AmTr_v1.0_scaffold00078.75 evm_27.TU.AmTr_v1.0_scaffold00078.78 evm_27.TU.AmTr_v1.0_scaffold00078.80 evm_27.TU.AmTr_v1.0_scaffold00078.85 evm_27.TU.AmTr_v1.0_scaffold00078.9 evm_27.TU.AmTr_v1.0_scaffold00078.97 evm_27.TU.AmTr_v1.0_scaffold00079.100 evm_27.TU.AmTr_v1.0_scaffold00079.106 evm_27.TU.AmTr_v1.0_scaffold00079.108 evm_27.TU.AmTr_v1.0_scaffold00079.11 evm_27.TU.AmTr_v1.0_scaffold00079.116 evm_27.TU.AmTr_v1.0_scaffold00079.121
evm_27.TU.AmTr_v1.0_scaffold00079.127 evm_27.TU.AmTr_v1.0_scaffold00079.13 evm_27.TU.AmTr_v1.0_scaffold00079.14 evm_27.TU.AmTr_v1.0_scaffold00079.16 evm_27.TU.AmTr_v1.0_scaffold00079.22 evm_27.TU.AmTr_v1.0_scaffold00079.24 evm_27.TU.AmTr_v1.0_scaffold00079.26 evm_27.TU.AmTr_v1.0_scaffold00079.30 evm_27.TU.AmTr_v1.0_scaffold00079.34 evm_27.TU.AmTr_v1.0_scaffold00079.37 evm_27.TU.AmTr_v1.0_scaffold00079.41 evm_27.TU.AmTr_v1.0_scaffold00079.43 evm_27.TU.AmTr_v1.0_scaffold00079.55 evm_27.TU.AmTr_v1.0_scaffold00079.56 evm_27.TU.AmTr_v1.0_scaffold00079.72 evm_27.TU.AmTr_v1.0_scaffold00079.81 evm_27.TU.AmTr_v1.0_scaffold00079.82 evm_27.TU.AmTr_v1.0_scaffold00079.9 evm_27.TU.AmTr_v1.0_scaffold00079.91 evm_27.TU.AmTr_v1.0_scaffold00079.96 evm_27.TU.AmTr_v1.0_scaffold00079.99 evm_27.TU.AmTr_v1.0_scaffold00080.19 evm_27.TU.AmTr_v1.0_scaffold00080.2 evm_27.TU.AmTr_v1.0_scaffold00080.36 evm_27.TU.AmTr_v1.0_scaffold00080.46
evm_27.TU.AmTr_v1.0_scaffold00080.55 evm_27.TU.AmTr_v1.0_scaffold00080.59 evm_27.TU.AmTr_v1.0_scaffold00080.6 evm_27.TU.AmTr_v1.0_scaffold00080.65 evm_27.TU.AmTr_v1.0_scaffold00080.69 evm_27.TU.AmTr_v1.0_scaffold00080.7 evm_27.TU.AmTr_v1.0_scaffold00080.79 evm_27.TU.AmTr_v1.0_scaffold00080.84 evm_27.TU.AmTr_v1.0_scaffold00080.93 evm_27.TU.AmTr_v1.0_scaffold00080.96 evm_27.TU.AmTr_v1.0_scaffold00081.13 evm_27.TU.AmTr_v1.0_scaffold00081.14 evm_27.TU.AmTr_v1.0_scaffold00081.18 evm_27.TU.AmTr_v1.0_scaffold00081.20 evm_27.TU.AmTr_v1.0_scaffold00081.21 evm_27.TU.AmTr_v1.0_scaffold00081.35 evm_27.TU.AmTr_v1.0_scaffold00081.39 evm_27.TU.AmTr_v1.0_scaffold00081.43 evm_27.TU.AmTr_v1.0_scaffold00081.53 evm_27.TU.AmTr_v1.0_scaffold00081.55 evm_27.TU.AmTr_v1.0_scaffold00081.6 evm_27.TU.AmTr_v1.0_scaffold00081.61 evm_27.TU.AmTr_v1.0_scaffold00081.72 evm_27.TU.AmTr_v1.0_scaffold00081.79 evm_27.TU.AmTr_v1.0_scaffold00082.1
evm_27.TU.AmTr_v1.0_scaffold00082.11 evm_27.TU.AmTr_v1.0_scaffold00082.23 evm_27.TU.AmTr_v1.0_scaffold00082.24 evm_27.TU.AmTr_v1.0_scaffold00082.38 evm_27.TU.AmTr_v1.0_scaffold00082.6 evm_27.TU.AmTr_v1.0_scaffold00082.7 evm_27.TU.AmTr_v1.0_scaffold00083.13 evm_27.TU.AmTr_v1.0_scaffold00083.19 evm_27.TU.AmTr_v1.0_scaffold00083.29 evm_27.TU.AmTr_v1.0_scaffold00083.33 evm_27.TU.AmTr_v1.0_scaffold00084.18 evm_27.TU.AmTr_v1.0_scaffold00084.24 evm_27.TU.AmTr_v1.0_scaffold00084.33 evm_27.TU.AmTr_v1.0_scaffold00084.50 evm_27.TU.AmTr_v1.0_scaffold00084.8 evm_27.TU.AmTr_v1.0_scaffold00085.110 evm_27.TU.AmTr_v1.0_scaffold00085.112 evm_27.TU.AmTr_v1.0_scaffold00085.18 evm_27.TU.AmTr_v1.0_scaffold00085.20 evm_27.TU.AmTr_v1.0_scaffold00085.23 evm_27.TU.AmTr_v1.0_scaffold00085.26 evm_27.TU.AmTr_v1.0_scaffold00085.28 evm_27.TU.AmTr_v1.0_scaffold00085.29 evm_27.TU.AmTr_v1.0_scaffold00085.30 evm_27.TU.AmTr_v1.0_scaffold00085.4
evm_27.TU.AmTr_v1.0_scaffold00085.41 evm_27.TU.AmTr_v1.0_scaffold00085.5 evm_27.TU.AmTr_v1.0_scaffold00085.50 evm_27.TU.AmTr_v1.0_scaffold00085.66 evm_27.TU.AmTr_v1.0_scaffold00085.68 evm_27.TU.AmTr_v1.0_scaffold00085.7 evm_27.TU.AmTr_v1.0_scaffold00085.72 evm_27.TU.AmTr_v1.0_scaffold00085.81 evm_27.TU.AmTr_v1.0_scaffold00085.84 evm_27.TU.AmTr_v1.0_scaffold00085.87 evm_27.TU.AmTr_v1.0_scaffold00085.97 evm_27.TU.AmTr_v1.0_scaffold00085.98 evm_27.TU.AmTr_v1.0_scaffold00086.10 evm_27.TU.AmTr_v1.0_scaffold00086.110 evm_27.TU.AmTr_v1.0_scaffold00086.12 evm_27.TU.AmTr_v1.0_scaffold00086.13 evm_27.TU.AmTr_v1.0_scaffold00086.17 evm_27.TU.AmTr_v1.0_scaffold00086.18 evm_27.TU.AmTr_v1.0_scaffold00086.3 evm_27.TU.AmTr_v1.0_scaffold00086.39 evm_27.TU.AmTr_v1.0_scaffold00086.44 evm_27.TU.AmTr_v1.0_scaffold00086.47 evm_27.TU.AmTr_v1.0_scaffold00086.48 evm_27.TU.AmTr_v1.0_scaffold00086.5 evm_27.TU.AmTr_v1.0_scaffold00086.50
evm_27.TU.AmTr_v1.0_scaffold00086.56 evm_27.TU.AmTr_v1.0_scaffold00086.66 evm_27.TU.AmTr_v1.0_scaffold00086.7 evm_27.TU.AmTr_v1.0_scaffold00086.76 evm_27.TU.AmTr_v1.0_scaffold00086.88 evm_27.TU.AmTr_v1.0_scaffold00086.93 evm_27.TU.AmTr_v1.0_scaffold00086.96 evm_27.TU.AmTr_v1.0_scaffold00086.99 evm_27.TU.AmTr_v1.0_scaffold00087.12 evm_27.TU.AmTr_v1.0_scaffold00087.28 evm_27.TU.AmTr_v1.0_scaffold00087.31 evm_27.TU.AmTr_v1.0_scaffold00087.32 evm_27.TU.AmTr_v1.0_scaffold00087.38 evm_27.TU.AmTr_v1.0_scaffold00087.53 evm_27.TU.AmTr_v1.0_scaffold00087.6 evm_27.TU.AmTr_v1.0_scaffold00087.9 evm_27.TU.AmTr_v1.0_scaffold00088.106 evm_27.TU.AmTr_v1.0_scaffold00088.107 evm_27.TU.AmTr_v1.0_scaffold00088.110 evm_27.TU.AmTr_v1.0_scaffold00088.115 evm_27.TU.AmTr_v1.0_scaffold00088.116 evm_27.TU.AmTr_v1.0_scaffold00088.118 evm_27.TU.AmTr_v1.0_scaffold00088.121 evm_27.TU.AmTr_v1.0_scaffold00088.123 evm_27.TU.AmTr_v1.0_scaffold00088.124
evm_27.TU.AmTr_v1.0_scaffold00088.127 evm_27.TU.AmTr_v1.0_scaffold00088.128 evm_27.TU.AmTr_v1.0_scaffold00088.129 evm_27.TU.AmTr_v1.0_scaffold00088.130 evm_27.TU.AmTr_v1.0_scaffold00088.134 evm_27.TU.AmTr_v1.0_scaffold00088.14 evm_27.TU.AmTr_v1.0_scaffold00088.158 evm_27.TU.AmTr_v1.0_scaffold00088.23 evm_27.TU.AmTr_v1.0_scaffold00088.31 evm_27.TU.AmTr_v1.0_scaffold00088.36 evm_27.TU.AmTr_v1.0_scaffold00088.37 evm_27.TU.AmTr_v1.0_scaffold00088.38 evm_27.TU.AmTr_v1.0_scaffold00088.40 evm_27.TU.AmTr_v1.0_scaffold00088.41 evm_27.TU.AmTr_v1.0_scaffold00088.44 evm_27.TU.AmTr_v1.0_scaffold00088.49 evm_27.TU.AmTr_v1.0_scaffold00088.60 evm_27.TU.AmTr_v1.0_scaffold00088.66 evm_27.TU.AmTr_v1.0_scaffold00088.75 evm_27.TU.AmTr_v1.0_scaffold00088.76 evm_27.TU.AmTr_v1.0_scaffold00088.78 evm_27.TU.AmTr_v1.0_scaffold00088.8 evm_27.TU.AmTr_v1.0_scaffold00088.81 evm_27.TU.AmTr_v1.0_scaffold00088.82 evm_27.TU.AmTr_v1.0_scaffold00088.86
evm_27.TU.AmTr_v1.0_scaffold00089.101 evm_27.TU.AmTr_v1.0_scaffold00089.102 evm_27.TU.AmTr_v1.0_scaffold00089.13 evm_27.TU.AmTr_v1.0_scaffold00089.15 evm_27.TU.AmTr_v1.0_scaffold00089.17 evm_27.TU.AmTr_v1.0_scaffold00089.28 evm_27.TU.AmTr_v1.0_scaffold00089.30 evm_27.TU.AmTr_v1.0_scaffold00089.47 evm_27.TU.AmTr_v1.0_scaffold00089.50 evm_27.TU.AmTr_v1.0_scaffold00089.6 evm_27.TU.AmTr_v1.0_scaffold00089.64 evm_27.TU.AmTr_v1.0_scaffold00089.68 evm_27.TU.AmTr_v1.0_scaffold00089.75 evm_27.TU.AmTr_v1.0_scaffold00089.80 evm_27.TU.AmTr_v1.0_scaffold00089.81 evm_27.TU.AmTr_v1.0_scaffold00089.9 evm_27.TU.AmTr_v1.0_scaffold00089.91 evm_27.TU.AmTr_v1.0_scaffold00089.93 evm_27.TU.AmTr_v1.0_scaffold00089.99 evm_27.TU.AmTr_v1.0_scaffold00090.1 evm_27.TU.AmTr_v1.0_scaffold00090.2 evm_27.TU.AmTr_v1.0_scaffold00090.42 evm_27.TU.AmTr_v1.0_scaffold00090.43 evm_27.TU.AmTr_v1.0_scaffold00090.45 evm_27.TU.AmTr_v1.0_scaffold00090.54
evm_27.TU.AmTr_v1.0_scaffold00090.55 evm_27.TU.AmTr_v1.0_scaffold00090.57 evm_27.TU.AmTr_v1.0_scaffold00090.59 evm_27.TU.AmTr_v1.0_scaffold00090.6 evm_27.TU.AmTr_v1.0_scaffold00090.63 evm_27.TU.AmTr_v1.0_scaffold00090.7 evm_27.TU.AmTr_v1.0_scaffold00090.72 evm_27.TU.AmTr_v1.0_scaffold00090.74 evm_27.TU.AmTr_v1.0_scaffold00090.89 evm_27.TU.AmTr_v1.0_scaffold00091.15 evm_27.TU.AmTr_v1.0_scaffold00091.20 evm_27.TU.AmTr_v1.0_scaffold00091.30 evm_27.TU.AmTr_v1.0_scaffold00091.31 evm_27.TU.AmTr_v1.0_scaffold00091.34 evm_27.TU.AmTr_v1.0_scaffold00091.35 evm_27.TU.AmTr_v1.0_scaffold00091.44 evm_27.TU.AmTr_v1.0_scaffold00091.45 evm_27.TU.AmTr_v1.0_scaffold00091.46 evm_27.TU.AmTr_v1.0_scaffold00091.66 evm_27.TU.AmTr_v1.0_scaffold00092.106 evm_27.TU.AmTr_v1.0_scaffold00092.107 evm_27.TU.AmTr_v1.0_scaffold00092.108 evm_27.TU.AmTr_v1.0_scaffold00092.119 evm_27.TU.AmTr_v1.0_scaffold00092.123 evm_27.TU.AmTr_v1.0_scaffold00092.124
evm_27.TU.AmTr_v1.0_scaffold00092.125 evm_27.TU.AmTr_v1.0_scaffold00092.127 evm_27.TU.AmTr_v1.0_scaffold00092.129 evm_27.TU.AmTr_v1.0_scaffold00092.130 evm_27.TU.AmTr_v1.0_scaffold00092.136 evm_27.TU.AmTr_v1.0_scaffold00092.141 evm_27.TU.AmTr_v1.0_scaffold00092.142 evm_27.TU.AmTr_v1.0_scaffold00092.144 evm_27.TU.AmTr_v1.0_scaffold00092.146 evm_27.TU.AmTr_v1.0_scaffold00092.156 evm_27.TU.AmTr_v1.0_scaffold00092.3 evm_27.TU.AmTr_v1.0_scaffold00092.45 evm_27.TU.AmTr_v1.0_scaffold00092.47 evm_27.TU.AmTr_v1.0_scaffold00092.54 evm_27.TU.AmTr_v1.0_scaffold00092.59 evm_27.TU.AmTr_v1.0_scaffold00092.63 evm_27.TU.AmTr_v1.0_scaffold00092.70 evm_27.TU.AmTr_v1.0_scaffold00092.71 evm_27.TU.AmTr_v1.0_scaffold00092.83 evm_27.TU.AmTr_v1.0_scaffold00092.97 evm_27.TU.AmTr_v1.0_scaffold00093.1 evm_27.TU.AmTr_v1.0_scaffold00093.16 evm_27.TU.AmTr_v1.0_scaffold00093.2 evm_27.TU.AmTr_v1.0_scaffold00093.22 evm_27.TU.AmTr_v1.0_scaffold00093.33
evm_27.TU.AmTr_v1.0_scaffold00093.35 evm_27.TU.AmTr_v1.0_scaffold00093.4 evm_27.TU.AmTr_v1.0_scaffold00093.40 evm_27.TU.AmTr_v1.0_scaffold00093.49 evm_27.TU.AmTr_v1.0_scaffold00093.5 evm_27.TU.AmTr_v1.0_scaffold00093.55 evm_27.TU.AmTr_v1.0_scaffold00094.14 evm_27.TU.AmTr_v1.0_scaffold00094.20 evm_27.TU.AmTr_v1.0_scaffold00094.3 evm_27.TU.AmTr_v1.0_scaffold00095.1 evm_27.TU.AmTr_v1.0_scaffold00095.103 evm_27.TU.AmTr_v1.0_scaffold00095.108 evm_27.TU.AmTr_v1.0_scaffold00095.109 evm_27.TU.AmTr_v1.0_scaffold00095.110 evm_27.TU.AmTr_v1.0_scaffold00095.113 evm_27.TU.AmTr_v1.0_scaffold00095.115 evm_27.TU.AmTr_v1.0_scaffold00095.117 evm_27.TU.AmTr_v1.0_scaffold00095.119 evm_27.TU.AmTr_v1.0_scaffold00095.120 evm_27.TU.AmTr_v1.0_scaffold00095.121 evm_27.TU.AmTr_v1.0_scaffold00095.125 evm_27.TU.AmTr_v1.0_scaffold00095.131 evm_27.TU.AmTr_v1.0_scaffold00095.139 evm_27.TU.AmTr_v1.0_scaffold00095.14 evm_27.TU.AmTr_v1.0_scaffold00095.153
evm_27.TU.AmTr_v1.0_scaffold00095.158 evm_27.TU.AmTr_v1.0_scaffold00095.21 evm_27.TU.AmTr_v1.0_scaffold00095.24 evm_27.TU.AmTr_v1.0_scaffold00095.4 evm_27.TU.AmTr_v1.0_scaffold00095.41 evm_27.TU.AmTr_v1.0_scaffold00095.48 evm_27.TU.AmTr_v1.0_scaffold00095.6 evm_27.TU.AmTr_v1.0_scaffold00095.65 evm_27.TU.AmTr_v1.0_scaffold00095.7 evm_27.TU.AmTr_v1.0_scaffold00095.70 evm_27.TU.AmTr_v1.0_scaffold00095.73 evm_27.TU.AmTr_v1.0_scaffold00095.77 evm_27.TU.AmTr_v1.0_scaffold00095.8 evm_27.TU.AmTr_v1.0_scaffold00095.97 evm_27.TU.AmTr_v1.0_scaffold00096.104 evm_27.TU.AmTr_v1.0_scaffold00096.110 evm_27.TU.AmTr_v1.0_scaffold00096.13 evm_27.TU.AmTr_v1.0_scaffold00096.14 evm_27.TU.AmTr_v1.0_scaffold00096.18 evm_27.TU.AmTr_v1.0_scaffold00096.19 evm_27.TU.AmTr_v1.0_scaffold00096.2 evm_27.TU.AmTr_v1.0_scaffold00096.30 evm_27.TU.AmTr_v1.0_scaffold00096.34 evm_27.TU.AmTr_v1.0_scaffold00096.35 evm_27.TU.AmTr_v1.0_scaffold00096.42
evm_27.TU.AmTr_v1.0_scaffold00096.45 evm_27.TU.AmTr_v1.0_scaffold00096.46 evm_27.TU.AmTr_v1.0_scaffold00096.53 evm_27.TU.AmTr_v1.0_scaffold00096.56 evm_27.TU.AmTr_v1.0_scaffold00096.61 evm_27.TU.AmTr_v1.0_scaffold00096.64 evm_27.TU.AmTr_v1.0_scaffold00096.7 evm_27.TU.AmTr_v1.0_scaffold00096.76 evm_27.TU.AmTr_v1.0_scaffold00096.8 evm_27.TU.AmTr_v1.0_scaffold00096.80 evm_27.TU.AmTr_v1.0_scaffold00096.82 evm_27.TU.AmTr_v1.0_scaffold00096.86 evm_27.TU.AmTr_v1.0_scaffold00096.87 evm_27.TU.AmTr_v1.0_scaffold00096.90 evm_27.TU.AmTr_v1.0_scaffold00096.94 evm_27.TU.AmTr_v1.0_scaffold00096.97 evm_27.TU.AmTr_v1.0_scaffold00097.14 evm_27.TU.AmTr_v1.0_scaffold00097.17 evm_27.TU.AmTr_v1.0_scaffold00097.2 evm_27.TU.AmTr_v1.0_scaffold00097.20 evm_27.TU.AmTr_v1.0_scaffold00097.21 evm_27.TU.AmTr_v1.0_scaffold00097.22 evm_27.TU.AmTr_v1.0_scaffold00097.29 evm_27.TU.AmTr_v1.0_scaffold00097.3 evm_27.TU.AmTr_v1.0_scaffold00097.46
evm_27.TU.AmTr_v1.0_scaffold00097.5 evm_27.TU.AmTr_v1.0_scaffold00097.50 evm_27.TU.AmTr_v1.0_scaffold00097.53 evm_27.TU.AmTr_v1.0_scaffold00097.8 evm_27.TU.AmTr_v1.0_scaffold00097.9 evm_27.TU.AmTr_v1.0_scaffold00098.15 evm_27.TU.AmTr_v1.0_scaffold00098.18 evm_27.TU.AmTr_v1.0_scaffold00098.29 evm_27.TU.AmTr_v1.0_scaffold00098.43 evm_27.TU.AmTr_v1.0_scaffold00098.49 evm_27.TU.AmTr_v1.0_scaffold00098.54 evm_27.TU.AmTr_v1.0_scaffold00099.102 evm_27.TU.AmTr_v1.0_scaffold00099.105 evm_27.TU.AmTr_v1.0_scaffold00099.114 evm_27.TU.AmTr_v1.0_scaffold00099.117 evm_27.TU.AmTr_v1.0_scaffold00099.118 evm_27.TU.AmTr_v1.0_scaffold00099.121 evm_27.TU.AmTr_v1.0_scaffold00099.122 evm_27.TU.AmTr_v1.0_scaffold00099.129 evm_27.TU.AmTr_v1.0_scaffold00099.130 evm_27.TU.AmTr_v1.0_scaffold00099.133 evm_27.TU.AmTr_v1.0_scaffold00099.149 evm_27.TU.AmTr_v1.0_scaffold00099.15 evm_27.TU.AmTr_v1.0_scaffold00099.150 evm_27.TU.AmTr_v1.0_scaffold00099.155
evm_27.TU.AmTr_v1.0_scaffold00099.17 evm_27.TU.AmTr_v1.0_scaffold00099.18 evm_27.TU.AmTr_v1.0_scaffold00099.19 evm_27.TU.AmTr_v1.0_scaffold00099.21 evm_27.TU.AmTr_v1.0_scaffold00099.24 evm_27.TU.AmTr_v1.0_scaffold00099.27 evm_27.TU.AmTr_v1.0_scaffold00099.28 evm_27.TU.AmTr_v1.0_scaffold00099.39 evm_27.TU.AmTr_v1.0_scaffold00099.44 evm_27.TU.AmTr_v1.0_scaffold00099.5 evm_27.TU.AmTr_v1.0_scaffold00099.53 evm_27.TU.AmTr_v1.0_scaffold00099.62 evm_27.TU.AmTr_v1.0_scaffold00099.66 evm_27.TU.AmTr_v1.0_scaffold00099.67 evm_27.TU.AmTr_v1.0_scaffold00099.7 evm_27.TU.AmTr_v1.0_scaffold00099.75 evm_27.TU.AmTr_v1.0_scaffold00099.79 evm_27.TU.AmTr_v1.0_scaffold00099.82 evm_27.TU.AmTr_v1.0_scaffold00099.85 evm_27.TU.AmTr_v1.0_scaffold00099.87 evm_27.TU.AmTr_v1.0_scaffold00100.13 evm_27.TU.AmTr_v1.0_scaffold00100.18 evm_27.TU.AmTr_v1.0_scaffold00100.20 evm_27.TU.AmTr_v1.0_scaffold00100.26 evm_27.TU.AmTr_v1.0_scaffold00100.36
evm_27.TU.AmTr_v1.0_scaffold00100.41 evm_27.TU.AmTr_v1.0_scaffold00100.49 evm_27.TU.AmTr_v1.0_scaffold00100.5 evm_27.TU.AmTr_v1.0_scaffold00100.55 evm_27.TU.AmTr_v1.0_scaffold00100.56 evm_27.TU.AmTr_v1.0_scaffold00100.57 evm_27.TU.AmTr_v1.0_scaffold00100.59 evm_27.TU.AmTr_v1.0_scaffold00100.65 evm_27.TU.AmTr_v1.0_scaffold00101.114 evm_27.TU.AmTr_v1.0_scaffold00101.117 evm_27.TU.AmTr_v1.0_scaffold00101.12 evm_27.TU.AmTr_v1.0_scaffold00101.122 evm_27.TU.AmTr_v1.0_scaffold00101.126 evm_27.TU.AmTr_v1.0_scaffold00101.16 evm_27.TU.AmTr_v1.0_scaffold00101.21 evm_27.TU.AmTr_v1.0_scaffold00101.24 evm_27.TU.AmTr_v1.0_scaffold00101.43 evm_27.TU.AmTr_v1.0_scaffold00101.45 evm_27.TU.AmTr_v1.0_scaffold00101.46 evm_27.TU.AmTr_v1.0_scaffold00101.49 evm_27.TU.AmTr_v1.0_scaffold00101.53 evm_27.TU.AmTr_v1.0_scaffold00101.63 evm_27.TU.AmTr_v1.0_scaffold00101.70 evm_27.TU.AmTr_v1.0_scaffold00101.76 evm_27.TU.AmTr_v1.0_scaffold00101.78
evm_27.TU.AmTr_v1.0_scaffold00101.80 evm_27.TU.AmTr_v1.0_scaffold00101.84 evm_27.TU.AmTr_v1.0_scaffold00101.87 evm_27.TU.AmTr_v1.0_scaffold00101.91 evm_27.TU.AmTr_v1.0_scaffold00101.92 evm_27.TU.AmTr_v1.0_scaffold00101.99 evm_27.TU.AmTr_v1.0_scaffold00102.10 evm_27.TU.AmTr_v1.0_scaffold00102.16 evm_27.TU.AmTr_v1.0_scaffold00102.18 evm_27.TU.AmTr_v1.0_scaffold00102.22 evm_27.TU.AmTr_v1.0_scaffold00102.38 evm_27.TU.AmTr_v1.0_scaffold00102.43 evm_27.TU.AmTr_v1.0_scaffold00102.44 evm_27.TU.AmTr_v1.0_scaffold00102.46 evm_27.TU.AmTr_v1.0_scaffold00102.48 evm_27.TU.AmTr_v1.0_scaffold00102.49 evm_27.TU.AmTr_v1.0_scaffold00102.6 evm_27.TU.AmTr_v1.0_scaffold00102.61 evm_27.TU.AmTr_v1.0_scaffold00103.104 evm_27.TU.AmTr_v1.0_scaffold00103.107 evm_27.TU.AmTr_v1.0_scaffold00103.109 evm_27.TU.AmTr_v1.0_scaffold00103.110 evm_27.TU.AmTr_v1.0_scaffold00103.118 evm_27.TU.AmTr_v1.0_scaffold00103.16 evm_27.TU.AmTr_v1.0_scaffold00103.17
evm_27.TU.AmTr_v1.0_scaffold00103.2 evm_27.TU.AmTr_v1.0_scaffold00103.23 evm_27.TU.AmTr_v1.0_scaffold00103.25 evm_27.TU.AmTr_v1.0_scaffold00103.28 evm_27.TU.AmTr_v1.0_scaffold00103.3 evm_27.TU.AmTr_v1.0_scaffold00103.32 evm_27.TU.AmTr_v1.0_scaffold00103.34 evm_27.TU.AmTr_v1.0_scaffold00103.42 evm_27.TU.AmTr_v1.0_scaffold00103.44 evm_27.TU.AmTr_v1.0_scaffold00103.49 evm_27.TU.AmTr_v1.0_scaffold00103.53 evm_27.TU.AmTr_v1.0_scaffold00103.55 evm_27.TU.AmTr_v1.0_scaffold00103.57 evm_27.TU.AmTr_v1.0_scaffold00103.63 evm_27.TU.AmTr_v1.0_scaffold00103.69 evm_27.TU.AmTr_v1.0_scaffold00103.7 evm_27.TU.AmTr_v1.0_scaffold00103.72 evm_27.TU.AmTr_v1.0_scaffold00103.79 evm_27.TU.AmTr_v1.0_scaffold00103.90 evm_27.TU.AmTr_v1.0_scaffold00103.91 evm_27.TU.AmTr_v1.0_scaffold00104.18 evm_27.TU.AmTr_v1.0_scaffold00104.21 evm_27.TU.AmTr_v1.0_scaffold00104.26 evm_27.TU.AmTr_v1.0_scaffold00104.31 evm_27.TU.AmTr_v1.0_scaffold00104.35
evm_27.TU.AmTr_v1.0_scaffold00104.38 evm_27.TU.AmTr_v1.0_scaffold00104.43 evm_27.TU.AmTr_v1.0_scaffold00104.47 evm_27.TU.AmTr_v1.0_scaffold00104.55 evm_27.TU.AmTr_v1.0_scaffold00104.57 evm_27.TU.AmTr_v1.0_scaffold00104.67 evm_27.TU.AmTr_v1.0_scaffold00104.70 evm_27.TU.AmTr_v1.0_scaffold00104.79 evm_27.TU.AmTr_v1.0_scaffold00104.9 evm_27.TU.AmTr_v1.0_scaffold00105.10 evm_27.TU.AmTr_v1.0_scaffold00105.15 evm_27.TU.AmTr_v1.0_scaffold00105.19 evm_27.TU.AmTr_v1.0_scaffold00105.28 evm_27.TU.AmTr_v1.0_scaffold00105.3 evm_27.TU.AmTr_v1.0_scaffold00105.4 evm_27.TU.AmTr_v1.0_scaffold00105.41 evm_27.TU.AmTr_v1.0_scaffold00105.47 evm_27.TU.AmTr_v1.0_scaffold00105.48 evm_27.TU.AmTr_v1.0_scaffold00105.49 evm_27.TU.AmTr_v1.0_scaffold00105.68 evm_27.TU.AmTr_v1.0_scaffold00106.104 evm_27.TU.AmTr_v1.0_scaffold00106.109 evm_27.TU.AmTr_v1.0_scaffold00106.11 evm_27.TU.AmTr_v1.0_scaffold00106.113 evm_27.TU.AmTr_v1.0_scaffold00106.12
evm_27.TU.AmTr_v1.0_scaffold00106.121 evm_27.TU.AmTr_v1.0_scaffold00106.125 evm_27.TU.AmTr_v1.0_scaffold00106.126 evm_27.TU.AmTr_v1.0_scaffold00106.13 evm_27.TU.AmTr_v1.0_scaffold00106.16 evm_27.TU.AmTr_v1.0_scaffold00106.20 evm_27.TU.AmTr_v1.0_scaffold00106.21 evm_27.TU.AmTr_v1.0_scaffold00106.22 evm_27.TU.AmTr_v1.0_scaffold00106.3 evm_27.TU.AmTr_v1.0_scaffold00106.40 evm_27.TU.AmTr_v1.0_scaffold00106.45 evm_27.TU.AmTr_v1.0_scaffold00106.48 evm_27.TU.AmTr_v1.0_scaffold00106.5 evm_27.TU.AmTr_v1.0_scaffold00106.56 evm_27.TU.AmTr_v1.0_scaffold00106.6 evm_27.TU.AmTr_v1.0_scaffold00106.62 evm_27.TU.AmTr_v1.0_scaffold00106.63 evm_27.TU.AmTr_v1.0_scaffold00106.68 evm_27.TU.AmTr_v1.0_scaffold00106.73 evm_27.TU.AmTr_v1.0_scaffold00106.75 evm_27.TU.AmTr_v1.0_scaffold00106.88 evm_27.TU.AmTr_v1.0_scaffold00107.1 evm_27.TU.AmTr_v1.0_scaffold00107.13 evm_27.TU.AmTr_v1.0_scaffold00107.15 evm_27.TU.AmTr_v1.0_scaffold00107.26
evm_27.TU.AmTr_v1.0_scaffold00107.39 evm_27.TU.AmTr_v1.0_scaffold00107.40 evm_27.TU.AmTr_v1.0_scaffold00107.42 evm_27.TU.AmTr_v1.0_scaffold00107.48 evm_27.TU.AmTr_v1.0_scaffold00107.50 evm_27.TU.AmTr_v1.0_scaffold00108.11 evm_27.TU.AmTr_v1.0_scaffold00108.16 evm_27.TU.AmTr_v1.0_scaffold00108.18 evm_27.TU.AmTr_v1.0_scaffold00108.21 evm_27.TU.AmTr_v1.0_scaffold00108.7 evm_27.TU.AmTr_v1.0_scaffold00108.8 evm_27.TU.AmTr_v1.0_scaffold00108.9 evm_27.TU.AmTr_v1.0_scaffold00109.109 evm_27.TU.AmTr_v1.0_scaffold00109.112 evm_27.TU.AmTr_v1.0_scaffold00109.125 evm_27.TU.AmTr_v1.0_scaffold00109.130 evm_27.TU.AmTr_v1.0_scaffold00109.133 evm_27.TU.AmTr_v1.0_scaffold00109.137 evm_27.TU.AmTr_v1.0_scaffold00109.138 evm_27.TU.AmTr_v1.0_scaffold00109.14 evm_27.TU.AmTr_v1.0_scaffold00109.140 evm_27.TU.AmTr_v1.0_scaffold00109.142 evm_27.TU.AmTr_v1.0_scaffold00109.144 evm_27.TU.AmTr_v1.0_scaffold00109.160 evm_27.TU.AmTr_v1.0_scaffold00109.161
evm_27.TU.AmTr_v1.0_scaffold00109.162 evm_27.TU.AmTr_v1.0_scaffold00109.165 evm_27.TU.AmTr_v1.0_scaffold00109.17 evm_27.TU.AmTr_v1.0_scaffold00109.21 evm_27.TU.AmTr_v1.0_scaffold00109.30 evm_27.TU.AmTr_v1.0_scaffold00109.34 evm_27.TU.AmTr_v1.0_scaffold00109.37 evm_27.TU.AmTr_v1.0_scaffold00109.4 evm_27.TU.AmTr_v1.0_scaffold00109.63 evm_27.TU.AmTr_v1.0_scaffold00109.65 evm_27.TU.AmTr_v1.0_scaffold00109.67 evm_27.TU.AmTr_v1.0_scaffold00109.7 evm_27.TU.AmTr_v1.0_scaffold00109.77 evm_27.TU.AmTr_v1.0_scaffold00109.91 evm_27.TU.AmTr_v1.0_scaffold00109.94 evm_27.TU.AmTr_v1.0_scaffold00110.1 evm_27.TU.AmTr_v1.0_scaffold00110.102 evm_27.TU.AmTr_v1.0_scaffold00110.109 evm_27.TU.AmTr_v1.0_scaffold00110.115 evm_27.TU.AmTr_v1.0_scaffold00110.117 evm_27.TU.AmTr_v1.0_scaffold00110.120 evm_27.TU.AmTr_v1.0_scaffold00110.124 evm_27.TU.AmTr_v1.0_scaffold00110.125 evm_27.TU.AmTr_v1.0_scaffold00110.17 evm_27.TU.AmTr_v1.0_scaffold00110.2
evm_27.TU.AmTr_v1.0_scaffold00110.20 evm_27.TU.AmTr_v1.0_scaffold00110.28 evm_27.TU.AmTr_v1.0_scaffold00110.3 evm_27.TU.AmTr_v1.0_scaffold00110.34 evm_27.TU.AmTr_v1.0_scaffold00110.37 evm_27.TU.AmTr_v1.0_scaffold00110.41 evm_27.TU.AmTr_v1.0_scaffold00110.43 evm_27.TU.AmTr_v1.0_scaffold00110.54 evm_27.TU.AmTr_v1.0_scaffold00110.76 evm_27.TU.AmTr_v1.0_scaffold00110.77 evm_27.TU.AmTr_v1.0_scaffold00110.78 evm_27.TU.AmTr_v1.0_scaffold00110.80 evm_27.TU.AmTr_v1.0_scaffold00110.85 evm_27.TU.AmTr_v1.0_scaffold00110.86 evm_27.TU.AmTr_v1.0_scaffold00110.87 evm_27.TU.AmTr_v1.0_scaffold00110.89 evm_27.TU.AmTr_v1.0_scaffold00110.96 evm_27.TU.AmTr_v1.0_scaffold00111.100 evm_27.TU.AmTr_v1.0_scaffold00111.106 evm_27.TU.AmTr_v1.0_scaffold00111.107 evm_27.TU.AmTr_v1.0_scaffold00111.109 evm_27.TU.AmTr_v1.0_scaffold00111.115 evm_27.TU.AmTr_v1.0_scaffold00111.117 evm_27.TU.AmTr_v1.0_scaffold00111.119 evm_27.TU.AmTr_v1.0_scaffold00111.123
evm_27.TU.AmTr_v1.0_scaffold00111.127 evm_27.TU.AmTr_v1.0_scaffold00111.132 evm_27.TU.AmTr_v1.0_scaffold00111.135 evm_27.TU.AmTr_v1.0_scaffold00111.17 evm_27.TU.AmTr_v1.0_scaffold00111.29 evm_27.TU.AmTr_v1.0_scaffold00111.3 evm_27.TU.AmTr_v1.0_scaffold00111.31 evm_27.TU.AmTr_v1.0_scaffold00111.36 evm_27.TU.AmTr_v1.0_scaffold00111.38 evm_27.TU.AmTr_v1.0_scaffold00111.46 evm_27.TU.AmTr_v1.0_scaffold00111.47 evm_27.TU.AmTr_v1.0_scaffold00111.58 evm_27.TU.AmTr_v1.0_scaffold00111.63 evm_27.TU.AmTr_v1.0_scaffold00111.70 evm_27.TU.AmTr_v1.0_scaffold00111.71 evm_27.TU.AmTr_v1.0_scaffold00111.73 evm_27.TU.AmTr_v1.0_scaffold00111.75 evm_27.TU.AmTr_v1.0_scaffold00111.76 evm_27.TU.AmTr_v1.0_scaffold00111.95 evm_27.TU.AmTr_v1.0_scaffold00112.1 evm_27.TU.AmTr_v1.0_scaffold00112.13 evm_27.TU.AmTr_v1.0_scaffold00112.18 evm_27.TU.AmTr_v1.0_scaffold00112.23 evm_27.TU.AmTr_v1.0_scaffold00112.28 evm_27.TU.AmTr_v1.0_scaffold00112.35
evm_27.TU.AmTr_v1.0_scaffold00112.39 evm_27.TU.AmTr_v1.0_scaffold00112.6 evm_27.TU.AmTr_v1.0_scaffold00112.9 evm_27.TU.AmTr_v1.0_scaffold00113.19 evm_27.TU.AmTr_v1.0_scaffold00113.21 evm_27.TU.AmTr_v1.0_scaffold00113.23 evm_27.TU.AmTr_v1.0_scaffold00113.27 evm_27.TU.AmTr_v1.0_scaffold00113.29 evm_27.TU.AmTr_v1.0_scaffold00113.3 evm_27.TU.AmTr_v1.0_scaffold00113.4 evm_27.TU.AmTr_v1.0_scaffold00113.5 evm_27.TU.AmTr_v1.0_scaffold00113.7 evm_27.TU.AmTr_v1.0_scaffold00114.11 evm_27.TU.AmTr_v1.0_scaffold00114.17 evm_27.TU.AmTr_v1.0_scaffold00114.21 evm_27.TU.AmTr_v1.0_scaffold00114.24 evm_27.TU.AmTr_v1.0_scaffold00114.3 evm_27.TU.AmTr_v1.0_scaffold00114.32 evm_27.TU.AmTr_v1.0_scaffold00114.36 evm_27.TU.AmTr_v1.0_scaffold00114.39 evm_27.TU.AmTr_v1.0_scaffold00114.40 evm_27.TU.AmTr_v1.0_scaffold00114.42 evm_27.TU.AmTr_v1.0_scaffold00114.51 evm_27.TU.AmTr_v1.0_scaffold00114.53 evm_27.TU.AmTr_v1.0_scaffold00114.56
evm_27.TU.AmTr_v1.0_scaffold00114.58 evm_27.TU.AmTr_v1.0_scaffold00114.66 evm_27.TU.AmTr_v1.0_scaffold00114.9 evm_27.TU.AmTr_v1.0_scaffold00115.1 evm_27.TU.AmTr_v1.0_scaffold00115.10 evm_27.TU.AmTr_v1.0_scaffold00115.11 evm_27.TU.AmTr_v1.0_scaffold00115.20 evm_27.TU.AmTr_v1.0_scaffold00115.21 evm_27.TU.AmTr_v1.0_scaffold00115.4 evm_27.TU.AmTr_v1.0_scaffold00116.1 evm_27.TU.AmTr_v1.0_scaffold00116.24 evm_27.TU.AmTr_v1.0_scaffold00116.3 evm_27.TU.AmTr_v1.0_scaffold00116.33 evm_27.TU.AmTr_v1.0_scaffold00116.34 evm_27.TU.AmTr_v1.0_scaffold00116.4 evm_27.TU.AmTr_v1.0_scaffold00116.43 evm_27.TU.AmTr_v1.0_scaffold00116.45 evm_27.TU.AmTr_v1.0_scaffold00117.12 evm_27.TU.AmTr_v1.0_scaffold00117.19 evm_27.TU.AmTr_v1.0_scaffold00117.2 evm_27.TU.AmTr_v1.0_scaffold00117.27 evm_27.TU.AmTr_v1.0_scaffold00117.29 evm_27.TU.AmTr_v1.0_scaffold00117.31 evm_27.TU.AmTr_v1.0_scaffold00117.62 evm_27.TU.AmTr_v1.0_scaffold00117.64
evm_27.TU.AmTr_v1.0_scaffold00117.9 evm_27.TU.AmTr_v1.0_scaffold00118.14 evm_27.TU.AmTr_v1.0_scaffold00118.15 evm_27.TU.AmTr_v1.0_scaffold00118.2 evm_27.TU.AmTr_v1.0_scaffold00118.20 evm_27.TU.AmTr_v1.0_scaffold00118.22 evm_27.TU.AmTr_v1.0_scaffold00118.30 evm_27.TU.AmTr_v1.0_scaffold00118.31 evm_27.TU.AmTr_v1.0_scaffold00118.35 evm_27.TU.AmTr_v1.0_scaffold00118.38 evm_27.TU.AmTr_v1.0_scaffold00118.9 evm_27.TU.AmTr_v1.0_scaffold00119.104 evm_27.TU.AmTr_v1.0_scaffold00119.105 evm_27.TU.AmTr_v1.0_scaffold00119.109 evm_27.TU.AmTr_v1.0_scaffold00119.110 evm_27.TU.AmTr_v1.0_scaffold00119.116 evm_27.TU.AmTr_v1.0_scaffold00119.118 evm_27.TU.AmTr_v1.0_scaffold00119.18 evm_27.TU.AmTr_v1.0_scaffold00119.21 evm_27.TU.AmTr_v1.0_scaffold00119.23 evm_27.TU.AmTr_v1.0_scaffold00119.30 evm_27.TU.AmTr_v1.0_scaffold00119.34 evm_27.TU.AmTr_v1.0_scaffold00119.36 evm_27.TU.AmTr_v1.0_scaffold00119.39 evm_27.TU.AmTr_v1.0_scaffold00119.42
evm_27.TU.AmTr_v1.0_scaffold00119.55 evm_27.TU.AmTr_v1.0_scaffold00119.68 evm_27.TU.AmTr_v1.0_scaffold00119.85 evm_27.TU.AmTr_v1.0_scaffold00119.86 evm_27.TU.AmTr_v1.0_scaffold00119.88 evm_27.TU.AmTr_v1.0_scaffold00119.98 evm_27.TU.AmTr_v1.0_scaffold00120.1 evm_27.TU.AmTr_v1.0_scaffold00120.10 evm_27.TU.AmTr_v1.0_scaffold00120.16 evm_27.TU.AmTr_v1.0_scaffold00120.18 evm_27.TU.AmTr_v1.0_scaffold00120.20 evm_27.TU.AmTr_v1.0_scaffold00120.25 evm_27.TU.AmTr_v1.0_scaffold00120.3 evm_27.TU.AmTr_v1.0_scaffold00120.35 evm_27.TU.AmTr_v1.0_scaffold00120.4 evm_27.TU.AmTr_v1.0_scaffold00120.47 evm_27.TU.AmTr_v1.0_scaffold00120.49 evm_27.TU.AmTr_v1.0_scaffold00120.5 evm_27.TU.AmTr_v1.0_scaffold00120.55 evm_27.TU.AmTr_v1.0_scaffold00120.61 evm_27.TU.AmTr_v1.0_scaffold00120.62 evm_27.TU.AmTr_v1.0_scaffold00121.20 evm_27.TU.AmTr_v1.0_scaffold00121.21 evm_27.TU.AmTr_v1.0_scaffold00121.22 evm_27.TU.AmTr_v1.0_scaffold00121.34
evm_27.TU.AmTr_v1.0_scaffold00121.35 evm_27.TU.AmTr_v1.0_scaffold00121.38 evm_27.TU.AmTr_v1.0_scaffold00121.39 evm_27.TU.AmTr_v1.0_scaffold00121.40 evm_27.TU.AmTr_v1.0_scaffold00121.41 evm_27.TU.AmTr_v1.0_scaffold00121.44 evm_27.TU.AmTr_v1.0_scaffold00121.45 evm_27.TU.AmTr_v1.0_scaffold00122.10 evm_27.TU.AmTr_v1.0_scaffold00122.17 evm_27.TU.AmTr_v1.0_scaffold00122.19 evm_27.TU.AmTr_v1.0_scaffold00122.27 evm_27.TU.AmTr_v1.0_scaffold00122.29 evm_27.TU.AmTr_v1.0_scaffold00122.32 evm_27.TU.AmTr_v1.0_scaffold00122.36 evm_27.TU.AmTr_v1.0_scaffold00122.38 evm_27.TU.AmTr_v1.0_scaffold00122.39 evm_27.TU.AmTr_v1.0_scaffold00122.46 evm_27.TU.AmTr_v1.0_scaffold00122.48 evm_27.TU.AmTr_v1.0_scaffold00122.52 evm_27.TU.AmTr_v1.0_scaffold00122.53 evm_27.TU.AmTr_v1.0_scaffold00122.59 evm_27.TU.AmTr_v1.0_scaffold00122.67 evm_27.TU.AmTr_v1.0_scaffold00122.68 evm_27.TU.AmTr_v1.0_scaffold00122.7 evm_27.TU.AmTr_v1.0_scaffold00122.75
evm_27.TU.AmTr_v1.0_scaffold00122.76 evm_27.TU.AmTr_v1.0_scaffold00122.8 evm_27.TU.AmTr_v1.0_scaffold00124.11 evm_27.TU.AmTr_v1.0_scaffold00124.12 evm_27.TU.AmTr_v1.0_scaffold00124.15 evm_27.TU.AmTr_v1.0_scaffold00124.20 evm_27.TU.AmTr_v1.0_scaffold00124.24 evm_27.TU.AmTr_v1.0_scaffold00125.21 evm_27.TU.AmTr_v1.0_scaffold00125.23 evm_27.TU.AmTr_v1.0_scaffold00125.3 evm_27.TU.AmTr_v1.0_scaffold00125.31 evm_27.TU.AmTr_v1.0_scaffold00126.1 evm_27.TU.AmTr_v1.0_scaffold00126.16 evm_27.TU.AmTr_v1.0_scaffold00126.17 evm_27.TU.AmTr_v1.0_scaffold00126.19 evm_27.TU.AmTr_v1.0_scaffold00126.21 evm_27.TU.AmTr_v1.0_scaffold00126.23 evm_27.TU.AmTr_v1.0_scaffold00126.28 evm_27.TU.AmTr_v1.0_scaffold00126.3 evm_27.TU.AmTr_v1.0_scaffold00126.30 evm_27.TU.AmTr_v1.0_scaffold00126.39 evm_27.TU.AmTr_v1.0_scaffold00126.4 evm_27.TU.AmTr_v1.0_scaffold00126.43 evm_27.TU.AmTr_v1.0_scaffold00126.47 evm_27.TU.AmTr_v1.0_scaffold00126.50
